AGORA2 Cutibacterium acnes PA 12 1 L1: Glycerophospholipid metabolism (part 2 of 2)
Organism: Cutibacterium acnes PA 12 1 L1
130 reactions and 25 genes.

- CTP + H+ + 1,2-dihexadec-9-enoyl-sn-glycerol 3-phosphate -> CDP-1,2-dihexadec-9-enoylglycerol + Diphosphate in the cytosol. CDP-diacylglycerol synthetase (n-C16:1) (EC 2.7.7.41), encoded by Cutibacterium_acnes_PA_12_1_L1__.RAST.CDS.1593.
- 1-octadec-11-enoyl-sn-glycerol 3-phosphate + cis-octadec-11-enoyl-[acyl-carrier protein] (n-C18:1) -> acyl carrier protein + 1,2-dioctadec-11-enoyl-sn-glycerol 3-phosphate in the cytosol. 1-octadec-7-enoyl-sn-glycerol 3-phosphate O-acyltransferase (n-C18:1) (EC 2.3.1.51), encoded by Cutibacterium_acnes_PA_12_1_L1__.RAST.CDS.771 or Cutibacterium_acnes_PA_12_1_L1__.RAST.CDS.1420 or Cutibacterium_acnes_PA_12_1_L1__.RAST.CDS.2299.
- CTP + H+ + 1,2-dioctadec-11-enoyl-sn-glycerol 3-phosphate -> CDP-1,2-dioctadec-11-enoylglycerol + Diphosphate in the cytosol. CDP-diacylglycerol synthetase (n-C18:1) (EC 2.7.7.41), encoded by Cutibacterium_acnes_PA_12_1_L1__.RAST.CDS.1593.
- Acetyl-CoA + H2O + 2,3,4,5-Tetrahydrodipicolinate <-> N Acetyl L 2 amino 6 oxopimelate + CoA in the cytosol. apolipoprotein N acyl transferase (EC 2.3.1.-), encoded by Cutibacterium_acnes_PA_12_1_L1__.RAST.CDS.147.
- ATP + glycerone -> ADP + Dihydroxyacetone phosphate + H+ in the cytosol. dihydroxyacetone kinase (EC 2.7.1.29), encoded by Cutibacterium_acnes_PA_12_1_L1__.RAST.CDS.661.
- sn-Glycero-3-phosphocholine + H2O -> Choline + Glycerol 3-phosphate + H+ in the cytosol. Glycerophosphodiester Phosphodiesterase (Glycerophosphocholine) (EC 3.1.4.2, 3.1.4.46), encoded by Cutibacterium_acnes_PA_12_1_L1__.RAST.CDS.1268 or Cutibacterium_acnes_PA_12_1_L1__.RAST.CDS.1887.
- 1-acyl-sn-glycerol 3-phosphate(2-) + H2O -> laurate + Glycerol 3-phosphate + H+ in the cytosol. Lysophospholipase L1 (2-acylglycerophosphotidate, n-C12:0) (EC 3.1.1.5), encoded by (Cutibacterium_acnes_PA_12_1_L1__.RAST.CDS.629 or Cutibacterium_acnes_PA_12_1_L1__.RAST.CDS.628 or Cutibacterium_acnes_PA_12_1_L1__.RAST.CDS.2022) or (Cutibacterium_acnes_PA_12_1_L1__.RAST.CDS.1486 or Cutibacterium_acnes_PA_12_1_L1__.RAST.CDS.2195 or Cutibacterium_acnes_PA_12_1_L1__.RAST.CDS.2196 or Cutibacterium_acnes_PA_12_1_L1__.RAST.CDS.1487).
- 1-tetradecanoyl-sn-glycerol 3-phosphate + H2O -> Glycerol 3-phosphate + H+ + tetradecanoate (n-C14:0) in the cytosol. Lysophospholipase L1 (2-acylglycerophosphotidate, n-C14:0) (EC 3.1.1.5), encoded by (Cutibacterium_acnes_PA_12_1_L1__.RAST.CDS.2022 or Cutibacterium_acnes_PA_12_1_L1__.RAST.CDS.629 or Cutibacterium_acnes_PA_12_1_L1__.RAST.CDS.628) or (Cutibacterium_acnes_PA_12_1_L1__.RAST.CDS.2195 or Cutibacterium_acnes_PA_12_1_L1__.RAST.CDS.1486 or Cutibacterium_acnes_PA_12_1_L1__.RAST.CDS.2196 or Cutibacterium_acnes_PA_12_1_L1__.RAST.CDS.1487).
- 1-tetradec-7-enoyl-sn-glycerol 3-phosphate + H2O -> Glycerol 3-phosphate + H+ + tetradecenoate (n-C14:1) in the cytosol. Lysophospholipase L1 (2-acylglycerophosphotidate, n-C14:1) (EC 3.1.1.5), encoded by (Cutibacterium_acnes_PA_12_1_L1__.RAST.CDS.2022 or Cutibacterium_acnes_PA_12_1_L1__.RAST.CDS.628 or Cutibacterium_acnes_PA_12_1_L1__.RAST.CDS.629) or (Cutibacterium_acnes_PA_12_1_L1__.RAST.CDS.2195 or Cutibacterium_acnes_PA_12_1_L1__.RAST.CDS.1486 or Cutibacterium_acnes_PA_12_1_L1__.RAST.CDS.2196 or Cutibacterium_acnes_PA_12_1_L1__.RAST.CDS.1487).
- 1-hexadecanoyl-sn-glycerol 3-phosphate + H2O -> Glycerol 3-phosphate + H+ + Hexadecanoate (n-C16:0) in the cytosol. Lysophospholipase L1 (2-acylglycerophosphotidate, n-C16:0) (EC 3.1.1.5), encoded by (Cutibacterium_acnes_PA_12_1_L1__.RAST.CDS.629 or Cutibacterium_acnes_PA_12_1_L1__.RAST.CDS.628 or Cutibacterium_acnes_PA_12_1_L1__.RAST.CDS.2022) or (Cutibacterium_acnes_PA_12_1_L1__.RAST.CDS.1487 or Cutibacterium_acnes_PA_12_1_L1__.RAST.CDS.2196 or Cutibacterium_acnes_PA_12_1_L1__.RAST.CDS.2195 or Cutibacterium_acnes_PA_12_1_L1__.RAST.CDS.1486).
- 1-hexadec-9-enoyl-sn-glycerol 3-phosphate + H2O -> Glycerol 3-phosphate + H+ + Hexadecenoate (n-C16:1) in the cytosol. Lysophospholipase L1 (2-acylglycerophosphotidate, n-C16:1) (EC 3.1.1.5), encoded by (Cutibacterium_acnes_PA_12_1_L1__.RAST.CDS.2022 or Cutibacterium_acnes_PA_12_1_L1__.RAST.CDS.629 or Cutibacterium_acnes_PA_12_1_L1__.RAST.CDS.628) or (Cutibacterium_acnes_PA_12_1_L1__.RAST.CDS.1487 or Cutibacterium_acnes_PA_12_1_L1__.RAST.CDS.2196 or Cutibacterium_acnes_PA_12_1_L1__.RAST.CDS.1486 or Cutibacterium_acnes_PA_12_1_L1__.RAST.CDS.2195).
- 1-octadec-11-enoyl-sn-glycerol 3-phosphate + H2O -> Glycerol 3-phosphate + H+ + octadecenoate (n-C18:1) in the cytosol. Lysophospholipase L1 (2-acylglycerophosphotidate, n-C18:1) (EC 3.1.1.5), encoded by (Cutibacterium_acnes_PA_12_1_L1__.RAST.CDS.2022 or Cutibacterium_acnes_PA_12_1_L1__.RAST.CDS.628 or Cutibacterium_acnes_PA_12_1_L1__.RAST.CDS.629) or (Cutibacterium_acnes_PA_12_1_L1__.RAST.CDS.1487 or Cutibacterium_acnes_PA_12_1_L1__.RAST.CDS.2196 or Cutibacterium_acnes_PA_12_1_L1__.RAST.CDS.1486 or Cutibacterium_acnes_PA_12_1_L1__.RAST.CDS.2195).
- 1-Acyl-sn-glycero-3-phosphoethanolamine (n-C12:0) + H2O -> laurate + sn-Glycero-3-phosphoethanolamine + H+ in the cytosol. Lysophospholipase L1 (2-acylglycerophosphoethanolamine, n-C12:0) (EC 3.1.1.5), encoded by (Cutibacterium_acnes_PA_12_1_L1__.RAST.CDS.629 or Cutibacterium_acnes_PA_12_1_L1__.RAST.CDS.628 or Cutibacterium_acnes_PA_12_1_L1__.RAST.CDS.2022) or (Cutibacterium_acnes_PA_12_1_L1__.RAST.CDS.2195 or Cutibacterium_acnes_PA_12_1_L1__.RAST.CDS.1486 or Cutibacterium_acnes_PA_12_1_L1__.RAST.CDS.2196 or Cutibacterium_acnes_PA_12_1_L1__.RAST.CDS.1487).
- sn-Glycero-3-phosphoethanolamine + H2O -> Ethanolamine + Glycerol 3-phosphate + H+ in the cytosol. Glycerophosphodiester phosphodiesterase (Glycerophosphoethanolamine) (EC 3.1.4.46), encoded by Cutibacterium_acnes_PA_12_1_L1__.RAST.CDS.1268 or Cutibacterium_acnes_PA_12_1_L1__.RAST.CDS.1887.
- 1-Acyl-sn-glycero-3-phosphoethanolamine (n-C14:0) + H2O -> sn-Glycero-3-phosphoethanolamine + H+ + tetradecanoate (n-C14:0) in the cytosol. Lysophospholipase L1 (2-acylglycerophosphoethanolamine, n-C14:0) (EC 3.1.1.5), encoded by (Cutibacterium_acnes_PA_12_1_L1__.RAST.CDS.2022 or Cutibacterium_acnes_PA_12_1_L1__.RAST.CDS.628 or Cutibacterium_acnes_PA_12_1_L1__.RAST.CDS.629) or (Cutibacterium_acnes_PA_12_1_L1__.RAST.CDS.1487 or Cutibacterium_acnes_PA_12_1_L1__.RAST.CDS.2196 or Cutibacterium_acnes_PA_12_1_L1__.RAST.CDS.2195 or Cutibacterium_acnes_PA_12_1_L1__.RAST.CDS.1486).
- 1-Acyl-sn-glycero-3-phosphoethanolamine (n-C14:1) + H2O -> sn-Glycero-3-phosphoethanolamine + H+ + tetradecenoate (n-C14:1) in the cytosol. Lysophospholipase L1 (2-acylglycerophosphoethanolamine, n-C14:1) (EC 3.1.1.5), encoded by (Cutibacterium_acnes_PA_12_1_L1__.RAST.CDS.629 or Cutibacterium_acnes_PA_12_1_L1__.RAST.CDS.628 or Cutibacterium_acnes_PA_12_1_L1__.RAST.CDS.2022) or (Cutibacterium_acnes_PA_12_1_L1__.RAST.CDS.2195 or Cutibacterium_acnes_PA_12_1_L1__.RAST.CDS.1486 or Cutibacterium_acnes_PA_12_1_L1__.RAST.CDS.1487 or Cutibacterium_acnes_PA_12_1_L1__.RAST.CDS.2196).
- 1-Acyl-sn-glycero-3-phosphoethanolamine (n-C16:0) + H2O -> sn-Glycero-3-phosphoethanolamine + H+ + Hexadecanoate (n-C16:0) in the cytosol. Lysophospholipase L1 (2-acylglycerophosphoethanolamine, n-C16:0) (EC 3.1.1.5), encoded by (Cutibacterium_acnes_PA_12_1_L1__.RAST.CDS.628 or Cutibacterium_acnes_PA_12_1_L1__.RAST.CDS.629 or Cutibacterium_acnes_PA_12_1_L1__.RAST.CDS.2022) or (Cutibacterium_acnes_PA_12_1_L1__.RAST.CDS.2196 or Cutibacterium_acnes_PA_12_1_L1__.RAST.CDS.1487 or Cutibacterium_acnes_PA_12_1_L1__.RAST.CDS.1486 or Cutibacterium_acnes_PA_12_1_L1__.RAST.CDS.2195).
- 1-Acyl-sn-glycero-3-phosphoethanolamine (n-C16:1) + H2O -> sn-Glycero-3-phosphoethanolamine + H+ + Hexadecenoate (n-C16:1) in the cytosol. Lysophospholipase L1 (2-acylglycerophosphoethanolamine, n-C16:1) (EC 3.1.1.5), encoded by (Cutibacterium_acnes_PA_12_1_L1__.RAST.CDS.2022 or Cutibacterium_acnes_PA_12_1_L1__.RAST.CDS.628 or Cutibacterium_acnes_PA_12_1_L1__.RAST.CDS.629) or (Cutibacterium_acnes_PA_12_1_L1__.RAST.CDS.2195 or Cutibacterium_acnes_PA_12_1_L1__.RAST.CDS.1486 or Cutibacterium_acnes_PA_12_1_L1__.RAST.CDS.1487 or Cutibacterium_acnes_PA_12_1_L1__.RAST.CDS.2196).
- 1-Acyl-sn-glycero-3-phosphoethanolamine (n-C18:0) + H2O -> sn-Glycero-3-phosphoethanolamine + H+ + octadecanoate (n-C18:0) in the cytosol. Lysophospholipase L1 (2-acylglycerophosphoethanolamine, n-C18:0) (EC 3.1.1.5), encoded by (Cutibacterium_acnes_PA_12_1_L1__.RAST.CDS.628 or Cutibacterium_acnes_PA_12_1_L1__.RAST.CDS.629 or Cutibacterium_acnes_PA_12_1_L1__.RAST.CDS.2022) or (Cutibacterium_acnes_PA_12_1_L1__.RAST.CDS.1486 or Cutibacterium_acnes_PA_12_1_L1__.RAST.CDS.2195 or Cutibacterium_acnes_PA_12_1_L1__.RAST.CDS.2196 or Cutibacterium_acnes_PA_12_1_L1__.RAST.CDS.1487).
- 1-Acyl-sn-glycero-3-phosphoethanolamine (n-C18:1) + H2O -> sn-Glycero-3-phosphoethanolamine + H+ + octadecenoate (n-C18:1) in the cytosol. Lysophospholipase L1 (2-acylglycerophosphoethanolamine, n-C18:1) (EC 3.1.1.5), encoded by (Cutibacterium_acnes_PA_12_1_L1__.RAST.CDS.2022 or Cutibacterium_acnes_PA_12_1_L1__.RAST.CDS.628 or Cutibacterium_acnes_PA_12_1_L1__.RAST.CDS.629) or (Cutibacterium_acnes_PA_12_1_L1__.RAST.CDS.2195 or Cutibacterium_acnes_PA_12_1_L1__.RAST.CDS.1486 or Cutibacterium_acnes_PA_12_1_L1__.RAST.CDS.2196 or Cutibacterium_acnes_PA_12_1_L1__.RAST.CDS.1487).
- 1-Acyl-sn-glycero-3-phosphoglycerol (n-C12:0) + H2O -> laurate + Glycerophosphoglycerol + H+ in the cytosol. Lysophospholipase L1 (2-acylglycerophosphoglycerol, n-C12:0) (EC 3.1.1.5), encoded by (Cutibacterium_acnes_PA_12_1_L1__.RAST.CDS.2022 or Cutibacterium_acnes_PA_12_1_L1__.RAST.CDS.628 or Cutibacterium_acnes_PA_12_1_L1__.RAST.CDS.629) or (Cutibacterium_acnes_PA_12_1_L1__.RAST.CDS.2196 or Cutibacterium_acnes_PA_12_1_L1__.RAST.CDS.1487 or Cutibacterium_acnes_PA_12_1_L1__.RAST.CDS.2195 or Cutibacterium_acnes_PA_12_1_L1__.RAST.CDS.1486).
- Glycerophosphoglycerol + H2O -> Glycerol 3-phosphate + Glycerol + H+ in the cytosol. Glycerophosphodiester phosphodiesterase (Glycerophosphoglycerol) (EC 3.1.4.46), encoded by Cutibacterium_acnes_PA_12_1_L1__.RAST.CDS.1887 or Cutibacterium_acnes_PA_12_1_L1__.RAST.CDS.1268.
- 1-Acyl-sn-glycero-3-phosphoglycerol (n-C14:0) + H2O -> Glycerophosphoglycerol + H+ + tetradecanoate (n-C14:0) in the cytosol. Lysophospholipase L1 (2-acylglycerophosphoglycerol, n-C14:0) (EC 3.1.1.5), encoded by (Cutibacterium_acnes_PA_12_1_L1__.RAST.CDS.2022 or Cutibacterium_acnes_PA_12_1_L1__.RAST.CDS.629 or Cutibacterium_acnes_PA_12_1_L1__.RAST.CDS.628) or (Cutibacterium_acnes_PA_12_1_L1__.RAST.CDS.1486 or Cutibacterium_acnes_PA_12_1_L1__.RAST.CDS.2195 or Cutibacterium_acnes_PA_12_1_L1__.RAST.CDS.2196 or Cutibacterium_acnes_PA_12_1_L1__.RAST.CDS.1487).
- 1-Acyl-sn-glycero-3-phosphoglycerol (n-C14:1) + H2O -> Glycerophosphoglycerol + H+ + tetradecenoate (n-C14:1) in the cytosol. Lysophospholipase L1 (2-acylglycerophosphoglycerol, n-C14:1) (EC 3.1.1.5), encoded by (Cutibacterium_acnes_PA_12_1_L1__.RAST.CDS.2022 or Cutibacterium_acnes_PA_12_1_L1__.RAST.CDS.628 or Cutibacterium_acnes_PA_12_1_L1__.RAST.CDS.629) or (Cutibacterium_acnes_PA_12_1_L1__.RAST.CDS.1486 or Cutibacterium_acnes_PA_12_1_L1__.RAST.CDS.2195 or Cutibacterium_acnes_PA_12_1_L1__.RAST.CDS.2196 or Cutibacterium_acnes_PA_12_1_L1__.RAST.CDS.1487).
- 1-Acyl-sn-glycero-3-phosphoglycerol (n-C16:0) + H2O -> Glycerophosphoglycerol + H+ + Hexadecanoate (n-C16:0) in the cytosol. Lysophospholipase L1 (2-acylglycerophosphoglycerol, n-C16:0) (EC 3.1.1.5), encoded by (Cutibacterium_acnes_PA_12_1_L1__.RAST.CDS.2022 or Cutibacterium_acnes_PA_12_1_L1__.RAST.CDS.629 or Cutibacterium_acnes_PA_12_1_L1__.RAST.CDS.628) or (Cutibacterium_acnes_PA_12_1_L1__.RAST.CDS.1486 or Cutibacterium_acnes_PA_12_1_L1__.RAST.CDS.2195 or Cutibacterium_acnes_PA_12_1_L1__.RAST.CDS.2196 or Cutibacterium_acnes_PA_12_1_L1__.RAST.CDS.1487).
- 1-Acyl-sn-glycero-3-phosphoglycerol (n-C16:1) + H2O -> Glycerophosphoglycerol + H+ + Hexadecenoate (n-C16:1) in the cytosol. Lysophospholipase L1 (2-acylglycerophosphoglycerol, n-C16:1) (EC 3.1.1.5), encoded by (Cutibacterium_acnes_PA_12_1_L1__.RAST.CDS.2022 or Cutibacterium_acnes_PA_12_1_L1__.RAST.CDS.629 or Cutibacterium_acnes_PA_12_1_L1__.RAST.CDS.628) or (Cutibacterium_acnes_PA_12_1_L1__.RAST.CDS.2196 or Cutibacterium_acnes_PA_12_1_L1__.RAST.CDS.1487 or Cutibacterium_acnes_PA_12_1_L1__.RAST.CDS.1486 or Cutibacterium_acnes_PA_12_1_L1__.RAST.CDS.2195).
- 1-Acyl-sn-glycero-3-phosphoglycerol (n-C18:0) + H2O -> Glycerophosphoglycerol + H+ + octadecanoate (n-C18:0) in the cytosol. Lysophospholipase L1 (2-acylglycerophosphoglycerol, n-C18:0) (EC 3.1.1.5), encoded by (Cutibacterium_acnes_PA_12_1_L1__.RAST.CDS.629 or Cutibacterium_acnes_PA_12_1_L1__.RAST.CDS.628 or Cutibacterium_acnes_PA_12_1_L1__.RAST.CDS.2022) or (Cutibacterium_acnes_PA_12_1_L1__.RAST.CDS.2196 or Cutibacterium_acnes_PA_12_1_L1__.RAST.CDS.1487 or Cutibacterium_acnes_PA_12_1_L1__.RAST.CDS.2195 or Cutibacterium_acnes_PA_12_1_L1__.RAST.CDS.1486).
- 1-Acyl-sn-glycero-3-phosphoglycerol (n-C18:1) + H2O -> Glycerophosphoglycerol + H+ + octadecenoate (n-C18:1) in the cytosol. Lysophospholipase L1 (2-acylglycerophosphoglycerol, n-C18:1) (EC 3.1.1.5), encoded by (Cutibacterium_acnes_PA_12_1_L1__.RAST.CDS.2022 or Cutibacterium_acnes_PA_12_1_L1__.RAST.CDS.628 or Cutibacterium_acnes_PA_12_1_L1__.RAST.CDS.629) or (Cutibacterium_acnes_PA_12_1_L1__.RAST.CDS.2196 or Cutibacterium_acnes_PA_12_1_L1__.RAST.CDS.1487 or Cutibacterium_acnes_PA_12_1_L1__.RAST.CDS.2195 or Cutibacterium_acnes_PA_12_1_L1__.RAST.CDS.1486).
- 2-dodecanoyl-sn-glycerol 3-phosphate + H2O -> laurate + Glycerol 3-phosphate + 2 H+ in the cytosol. Lysophospholipase L2 (2-acylglycerophosphotidate, n-C12:0) (EC 3.1.1.5), encoded by (Cutibacterium_acnes_PA_12_1_L1__.RAST.CDS.628 or Cutibacterium_acnes_PA_12_1_L1__.RAST.CDS.629 or Cutibacterium_acnes_PA_12_1_L1__.RAST.CDS.2022) or (Cutibacterium_acnes_PA_12_1_L1__.RAST.CDS.2195 or Cutibacterium_acnes_PA_12_1_L1__.RAST.CDS.1486 or Cutibacterium_acnes_PA_12_1_L1__.RAST.CDS.1487 or Cutibacterium_acnes_PA_12_1_L1__.RAST.CDS.2196).
- 2-tetradecanoyl-sn-glycerol 3-phosphate + H2O -> Glycerol 3-phosphate + 2 H+ + tetradecanoate (n-C14:0) in the cytosol. Lysophospholipase L2 (2-acylglycerophosphotidate, n-C14:0) (EC 3.1.1.5), encoded by (Cutibacterium_acnes_PA_12_1_L1__.RAST.CDS.2022 or Cutibacterium_acnes_PA_12_1_L1__.RAST.CDS.629 or Cutibacterium_acnes_PA_12_1_L1__.RAST.CDS.628) or (Cutibacterium_acnes_PA_12_1_L1__.RAST.CDS.2195 or Cutibacterium_acnes_PA_12_1_L1__.RAST.CDS.1486 or Cutibacterium_acnes_PA_12_1_L1__.RAST.CDS.1487 or Cutibacterium_acnes_PA_12_1_L1__.RAST.CDS.2196).
- 2-tetradec-7-enoyl-sn-glycerol 3-phosphate + H2O -> Glycerol 3-phosphate + 2 H+ + tetradecenoate (n-C14:1) in the cytosol. Lysophospholipase L2 (2-acylglycerophosphotidate, n-C14:1) (EC 3.1.1.5), encoded by (Cutibacterium_acnes_PA_12_1_L1__.RAST.CDS.2022 or Cutibacterium_acnes_PA_12_1_L1__.RAST.CDS.628 or Cutibacterium_acnes_PA_12_1_L1__.RAST.CDS.629) or (Cutibacterium_acnes_PA_12_1_L1__.RAST.CDS.1486 or Cutibacterium_acnes_PA_12_1_L1__.RAST.CDS.2195 or Cutibacterium_acnes_PA_12_1_L1__.RAST.CDS.1487 or Cutibacterium_acnes_PA_12_1_L1__.RAST.CDS.2196).
- 2-hexadecanoyl-sn-glycerol 3-phosphate + H2O -> Glycerol 3-phosphate + 2 H+ + Hexadecanoate (n-C16:0) in the cytosol. Lysophospholipase L2 (2-acylglycerophosphotidate, n-C16:0) (EC 3.1.1.5), encoded by (Cutibacterium_acnes_PA_12_1_L1__.RAST.CDS.2022 or Cutibacterium_acnes_PA_12_1_L1__.RAST.CDS.629 or Cutibacterium_acnes_PA_12_1_L1__.RAST.CDS.628) or (Cutibacterium_acnes_PA_12_1_L1__.RAST.CDS.1487 or Cutibacterium_acnes_PA_12_1_L1__.RAST.CDS.2196 or Cutibacterium_acnes_PA_12_1_L1__.RAST.CDS.1486 or Cutibacterium_acnes_PA_12_1_L1__.RAST.CDS.2195).
- 2-hexadec-9-enoyl-sn-glycerol 3-phosphate + H2O -> Glycerol 3-phosphate + 2 H+ + Hexadecenoate (n-C16:1) in the cytosol. Lysophospholipase L2 (2-acylglycerophosphotidate, n-C16:1) (EC 3.1.1.5), encoded by (Cutibacterium_acnes_PA_12_1_L1__.RAST.CDS.2022 or Cutibacterium_acnes_PA_12_1_L1__.RAST.CDS.629 or Cutibacterium_acnes_PA_12_1_L1__.RAST.CDS.628) or (Cutibacterium_acnes_PA_12_1_L1__.RAST.CDS.1487 or Cutibacterium_acnes_PA_12_1_L1__.RAST.CDS.2196 or Cutibacterium_acnes_PA_12_1_L1__.RAST.CDS.2195 or Cutibacterium_acnes_PA_12_1_L1__.RAST.CDS.1486).
- 2-octadecanoyl-sn-glycerol 3-phosphate + H2O -> Glycerol 3-phosphate + 2 H+ + octadecanoate (n-C18:0) in the cytosol. Lysophospholipase L2 (2-acylglycerophosphotidate, n-C18:0) (EC 3.1.1.5), encoded by (Cutibacterium_acnes_PA_12_1_L1__.RAST.CDS.628 or Cutibacterium_acnes_PA_12_1_L1__.RAST.CDS.629 or Cutibacterium_acnes_PA_12_1_L1__.RAST.CDS.2022) or (Cutibacterium_acnes_PA_12_1_L1__.RAST.CDS.1486 or Cutibacterium_acnes_PA_12_1_L1__.RAST.CDS.2195 or Cutibacterium_acnes_PA_12_1_L1__.RAST.CDS.2196 or Cutibacterium_acnes_PA_12_1_L1__.RAST.CDS.1487).
- 2-octadec-11-enoyl-sn-glycerol 3-phosphate + H2O -> Glycerol 3-phosphate + 2 H+ + octadecenoate (n-C18:1) in the cytosol. Lysophospholipase L2 (2-acylglycerophosphotidate, n-C18:1) (EC 3.1.1.5), encoded by (Cutibacterium_acnes_PA_12_1_L1__.RAST.CDS.2022 or Cutibacterium_acnes_PA_12_1_L1__.RAST.CDS.628 or Cutibacterium_acnes_PA_12_1_L1__.RAST.CDS.629) or (Cutibacterium_acnes_PA_12_1_L1__.RAST.CDS.1486 or Cutibacterium_acnes_PA_12_1_L1__.RAST.CDS.2195 or Cutibacterium_acnes_PA_12_1_L1__.RAST.CDS.2196 or Cutibacterium_acnes_PA_12_1_L1__.RAST.CDS.1487).
- 2-Acyl-sn-glycero-3-phosphoethanolamine (n-C12:0) + H2O -> laurate + sn-Glycero-3-phosphoethanolamine + H+ in the cytosol. Lysophospholipase L2 (2-acylglycerophosphoethanolamine, n-C12:0) (EC 3.1.1.5), encoded by (Cutibacterium_acnes_PA_12_1_L1__.RAST.CDS.2022 or Cutibacterium_acnes_PA_12_1_L1__.RAST.CDS.629 or Cutibacterium_acnes_PA_12_1_L1__.RAST.CDS.628) or (Cutibacterium_acnes_PA_12_1_L1__.RAST.CDS.2196 or Cutibacterium_acnes_PA_12_1_L1__.RAST.CDS.1487 or Cutibacterium_acnes_PA_12_1_L1__.RAST.CDS.2195 or Cutibacterium_acnes_PA_12_1_L1__.RAST.CDS.1486).
- 2-Acyl-sn-glycero-3-phosphoethanolamine (n-C14:0) + H2O -> sn-Glycero-3-phosphoethanolamine + H+ + tetradecanoate (n-C14:0) in the cytosol. Lysophospholipase L2 (2-acylglycerophosphoethanolamine, n-C14:0) (EC 3.1.1.5), encoded by (Cutibacterium_acnes_PA_12_1_L1__.RAST.CDS.2022 or Cutibacterium_acnes_PA_12_1_L1__.RAST.CDS.629 or Cutibacterium_acnes_PA_12_1_L1__.RAST.CDS.628) or (Cutibacterium_acnes_PA_12_1_L1__.RAST.CDS.2195 or Cutibacterium_acnes_PA_12_1_L1__.RAST.CDS.1486 or Cutibacterium_acnes_PA_12_1_L1__.RAST.CDS.2196 or Cutibacterium_acnes_PA_12_1_L1__.RAST.CDS.1487).
- 2-Acyl-sn-glycero-3-phosphoethanolamine (n-C14:1) + H2O -> sn-Glycero-3-phosphoethanolamine + H+ + tetradecenoate (n-C14:1) in the cytosol. Lysophospholipase L2 (2-acylglycerophosphoethanolamine, n-C14:1) (EC 3.1.1.5), encoded by (Cutibacterium_acnes_PA_12_1_L1__.RAST.CDS.628 or Cutibacterium_acnes_PA_12_1_L1__.RAST.CDS.629 or Cutibacterium_acnes_PA_12_1_L1__.RAST.CDS.2022) or (Cutibacterium_acnes_PA_12_1_L1__.RAST.CDS.2196 or Cutibacterium_acnes_PA_12_1_L1__.RAST.CDS.1487 or Cutibacterium_acnes_PA_12_1_L1__.RAST.CDS.2195 or Cutibacterium_acnes_PA_12_1_L1__.RAST.CDS.1486).
- 2-Acyl-sn-glycero-3-phosphoethanolamine (n-C16:0) + H2O -> sn-Glycero-3-phosphoethanolamine + H+ + Hexadecanoate (n-C16:0) in the cytosol. Lysophospholipase L2 (2-acylglycerophosphoethanolamine, n-C16:0) (EC 3.1.1.5), encoded by (Cutibacterium_acnes_PA_12_1_L1__.RAST.CDS.629 or Cutibacterium_acnes_PA_12_1_L1__.RAST.CDS.628 or Cutibacterium_acnes_PA_12_1_L1__.RAST.CDS.2022) or (Cutibacterium_acnes_PA_12_1_L1__.RAST.CDS.1487 or Cutibacterium_acnes_PA_12_1_L1__.RAST.CDS.2196 or Cutibacterium_acnes_PA_12_1_L1__.RAST.CDS.2195 or Cutibacterium_acnes_PA_12_1_L1__.RAST.CDS.1486).
- 2-Acyl-sn-glycero-3-phosphoethanolamine (n-C16:1) + H2O -> sn-Glycero-3-phosphoethanolamine + H+ + Hexadecenoate (n-C16:1) in the cytosol. Lysophospholipase L2 (2-acylglycerophosphoethanolamine, n-C16:1) (EC 3.1.1.5), encoded by (Cutibacterium_acnes_PA_12_1_L1__.RAST.CDS.629 or Cutibacterium_acnes_PA_12_1_L1__.RAST.CDS.628 or Cutibacterium_acnes_PA_12_1_L1__.RAST.CDS.2022) or (Cutibacterium_acnes_PA_12_1_L1__.RAST.CDS.2195 or Cutibacterium_acnes_PA_12_1_L1__.RAST.CDS.1486 or Cutibacterium_acnes_PA_12_1_L1__.RAST.CDS.2196 or Cutibacterium_acnes_PA_12_1_L1__.RAST.CDS.1487).
- 2-Acyl-sn-glycero-3-phosphoethanolamine (n-C18:0) + H2O -> sn-Glycero-3-phosphoethanolamine + H+ + octadecanoate (n-C18:0) in the cytosol. Lysophospholipase L2 (2-acylglycerophosphoethanolamine, n-C18:0) (EC 3.1.1.5), encoded by (Cutibacterium_acnes_PA_12_1_L1__.RAST.CDS.2022 or Cutibacterium_acnes_PA_12_1_L1__.RAST.CDS.629 or Cutibacterium_acnes_PA_12_1_L1__.RAST.CDS.628) or (Cutibacterium_acnes_PA_12_1_L1__.RAST.CDS.1486 or Cutibacterium_acnes_PA_12_1_L1__.RAST.CDS.2195 or Cutibacterium_acnes_PA_12_1_L1__.RAST.CDS.2196 or Cutibacterium_acnes_PA_12_1_L1__.RAST.CDS.1487).
- 2-Acyl-sn-glycero-3-phosphoethanolamine (n-C18:1) + H2O -> sn-Glycero-3-phosphoethanolamine + H+ + octadecenoate (n-C18:1) in the cytosol. Lysophospholipase L2 (2-acylglycerophosphoethanolamine, n-C18:1) (EC 3.1.1.5), encoded by (Cutibacterium_acnes_PA_12_1_L1__.RAST.CDS.629 or Cutibacterium_acnes_PA_12_1_L1__.RAST.CDS.628 or Cutibacterium_acnes_PA_12_1_L1__.RAST.CDS.2022) or (Cutibacterium_acnes_PA_12_1_L1__.RAST.CDS.2196 or Cutibacterium_acnes_PA_12_1_L1__.RAST.CDS.1487 or Cutibacterium_acnes_PA_12_1_L1__.RAST.CDS.2195 or Cutibacterium_acnes_PA_12_1_L1__.RAST.CDS.1486).
- 2-Acyl-sn-glycero-3-phosphoglycerol (n-C12:0) + H2O -> laurate + Glycerophosphoglycerol + H+ in the cytosol. Lysophospholipase L2 (2-acylglycerophosphoglycerol, n-C12:0) (EC 3.1.1.5), encoded by (Cutibacterium_acnes_PA_12_1_L1__.RAST.CDS.2022 or Cutibacterium_acnes_PA_12_1_L1__.RAST.CDS.629 or Cutibacterium_acnes_PA_12_1_L1__.RAST.CDS.628) or (Cutibacterium_acnes_PA_12_1_L1__.RAST.CDS.2195 or Cutibacterium_acnes_PA_12_1_L1__.RAST.CDS.1486 or Cutibacterium_acnes_PA_12_1_L1__.RAST.CDS.2196 or Cutibacterium_acnes_PA_12_1_L1__.RAST.CDS.1487).
- 2-Acyl-sn-glycero-3-phosphoglycerol (n-C14:0) + H2O -> Glycerophosphoglycerol + H+ + tetradecanoate (n-C14:0) in the cytosol. Lysophospholipase L2 (2-acylglycerophosphoglycerol, n-C14:0) (EC 3.1.1.5), encoded by (Cutibacterium_acnes_PA_12_1_L1__.RAST.CDS.628 or Cutibacterium_acnes_PA_12_1_L1__.RAST.CDS.629 or Cutibacterium_acnes_PA_12_1_L1__.RAST.CDS.2022) or (Cutibacterium_acnes_PA_12_1_L1__.RAST.CDS.1486 or Cutibacterium_acnes_PA_12_1_L1__.RAST.CDS.2195 or Cutibacterium_acnes_PA_12_1_L1__.RAST.CDS.2196 or Cutibacterium_acnes_PA_12_1_L1__.RAST.CDS.1487).
- 2-Acyl-sn-glycero-3-phosphoglycerol (n-C14:1) + H2O -> Glycerophosphoglycerol + H+ + tetradecenoate (n-C14:1) in the cytosol. Lysophospholipase L2 (2-acylglycerophosphoglycerol, n-C14:1) (EC 3.1.1.5), encoded by (Cutibacterium_acnes_PA_12_1_L1__.RAST.CDS.628 or Cutibacterium_acnes_PA_12_1_L1__.RAST.CDS.629 or Cutibacterium_acnes_PA_12_1_L1__.RAST.CDS.2022) or (Cutibacterium_acnes_PA_12_1_L1__.RAST.CDS.2196 or Cutibacterium_acnes_PA_12_1_L1__.RAST.CDS.1487 or Cutibacterium_acnes_PA_12_1_L1__.RAST.CDS.1486 or Cutibacterium_acnes_PA_12_1_L1__.RAST.CDS.2195).
- 2-Acyl-sn-glycero-3-phosphoglycerol (n-C16:0) + H2O -> Glycerophosphoglycerol + H+ + Hexadecanoate (n-C16:0) in the cytosol. Lysophospholipase L2 (2-acylglycerophosphoglycerol, n-C16:0) (EC 3.1.1.5), encoded by (Cutibacterium_acnes_PA_12_1_L1__.RAST.CDS.628 or Cutibacterium_acnes_PA_12_1_L1__.RAST.CDS.629 or Cutibacterium_acnes_PA_12_1_L1__.RAST.CDS.2022) or (Cutibacterium_acnes_PA_12_1_L1__.RAST.CDS.2195 or Cutibacterium_acnes_PA_12_1_L1__.RAST.CDS.1486 or Cutibacterium_acnes_PA_12_1_L1__.RAST.CDS.2196 or Cutibacterium_acnes_PA_12_1_L1__.RAST.CDS.1487).
- 2-Acyl-sn-glycero-3-phosphoglycerol (n-C16:1) + H2O -> Glycerophosphoglycerol + H+ + Hexadecenoate (n-C16:1) in the cytosol. Lysophospholipase L2 (2-acylglycerophosphoglycerol, n-C16:1) (EC 3.1.1.5), encoded by (Cutibacterium_acnes_PA_12_1_L1__.RAST.CDS.629 or Cutibacterium_acnes_PA_12_1_L1__.RAST.CDS.628 or Cutibacterium_acnes_PA_12_1_L1__.RAST.CDS.2022) or (Cutibacterium_acnes_PA_12_1_L1__.RAST.CDS.2195 or Cutibacterium_acnes_PA_12_1_L1__.RAST.CDS.1486 or Cutibacterium_acnes_PA_12_1_L1__.RAST.CDS.2196 or Cutibacterium_acnes_PA_12_1_L1__.RAST.CDS.1487).
- 2-Acyl-sn-glycero-3-phosphoglycerol (n-C18:0) + H2O -> Glycerophosphoglycerol + H+ + octadecanoate (n-C18:0) in the cytosol. Lysophospholipase L2 (2-acylglycerophosphoglycerol, n-C18:0) (EC 3.1.1.5), encoded by (Cutibacterium_acnes_PA_12_1_L1__.RAST.CDS.629 or Cutibacterium_acnes_PA_12_1_L1__.RAST.CDS.628 or Cutibacterium_acnes_PA_12_1_L1__.RAST.CDS.2022) or (Cutibacterium_acnes_PA_12_1_L1__.RAST.CDS.1486 or Cutibacterium_acnes_PA_12_1_L1__.RAST.CDS.2195 or Cutibacterium_acnes_PA_12_1_L1__.RAST.CDS.2196 or Cutibacterium_acnes_PA_12_1_L1__.RAST.CDS.1487).
- 2-Acyl-sn-glycero-3-phosphoglycerol (n-C18:1) + H2O -> Glycerophosphoglycerol + H+ + octadecenoate (n-C18:1) in the cytosol. Lysophospholipase L2 (2-acylglycerophosphoglycerol, n-C18:1) (EC 3.1.1.5), encoded by (Cutibacterium_acnes_PA_12_1_L1__.RAST.CDS.629 or Cutibacterium_acnes_PA_12_1_L1__.RAST.CDS.628 or Cutibacterium_acnes_PA_12_1_L1__.RAST.CDS.2022) or (Cutibacterium_acnes_PA_12_1_L1__.RAST.CDS.1487 or Cutibacterium_acnes_PA_12_1_L1__.RAST.CDS.2196 or Cutibacterium_acnes_PA_12_1_L1__.RAST.CDS.1486 or Cutibacterium_acnes_PA_12_1_L1__.RAST.CDS.2195).